Trehalose biosynthesis in Sphingomonas gilva

Class: Glycan biosynthesis. Proteins placed by automatic annotation (unreviewed entries).

Member: trehalose-phosphatase (EC 3.1.3.12). Genes: otsB (D1610_02830, A0A396RX74)
  alpha,alpha-trehalose 6-phosphate + H2O = alpha,alpha-trehalose + phosphate [RHEA:23420]
